XMP biosynthesis via de novo pathway in Dendrobium catenatum

Class: Purine metabolism. Proteins placed by automatic annotation (unreviewed entries).

Sub-pathway: XMP from IMP
Step 1 of 1: IMP dehydrogenase (EC 1.1.1.205). Genes: impdh (MA16_Dca016158, A0A2I0WBP9)
  IMP + NAD(+) + H2O = XMP + NADH + H(+) [RHEA:11708]
